Urate degradation in Crystallibacter crystallopoietes

Class: Purine metabolism. Proteins placed by automatic annotation (unreviewed entries).

Sub-pathway: (S)-allantoin from urate
Step 1 of 3: factor independent urate hydroxylase (EC 1.7.3.3). Genes: SAMN04489742_2293 (A0A1H1D6W3)
  urate + O2 + H2O = 5-hydroxyisourate + H2O2 [RHEA:21368]
